Phosphate and sulfur in Hydrogenophaga palleronii NBRC 102513
Subsystem of EMBL GEMs Hydrogenophaga palleronii NBRC 102513, a genome-scale metabolic model of Hydrogenophaga palleronii NBRC 102513. It holds 7 reactions and 1 gene.
The model file names no subsystems; reactions are grouped by the subsystem or pathway that their identifiers have in BiGG, VMH, KEGG or MetaCyc, so a group may be only a fragment of its pathway.

1. FMN dependent monooxygenase  ethanesulfonate (FDMO1)
   O2 + Ethanesulfonate + Flavin mononucleotide reduced => Acetaldehyde + FMN + H+ + H2O + Sulfite  (cytosol)
   Genes: WP_066271799.1

2. FmnRD dependent monooxygenase  methanesulfonate (FDMO_1)
   Methanesulfonate + O2 + Flavin mononucleotide reduced => Formaldehyde + FMN + H+ + H2O + Sulfite  (cytosol)
   Genes: WP_066271799.1

3. FMN dependent monooxygenase  butanesulfonate (FDMO2_1)
   O2 + Butanesulfonate + Flavin mononucleotide reduced => Butanal + FMN + H+ + H2O + Sulfite  (cytosol)
   Genes: WP_066271799.1

4. FMN dependent monooxygenase  hexanesulfonate (FDMO3_1)
   O2 + Flavin mononucleotide reduced + Hexanesulfonate => FMN + H+ + H2O + Sulfite + Hexanal  (cytosol)
   Genes: WP_066271799.1

5. FMN dependent monooxygenase  taurine (FDMO4_1)
   O2 + Taurine + Flavin mononucleotide reduced => FMN + H+ + H2O + Sulfite + Aminoacetaldehyde  (cytosol)
   Genes: WP_066271799.1

6. FMN dependent monooxygenase  sulfoacetate (FDMO5_1)
   O2 + Flavin mononucleotide reduced + Sulfoacetate => FMN + Glyoxylate + H+ + H2O + Sulfite  (cytosol)
   Genes: WP_066271799.1

7. FMN dependent monooxygenase  isethionate (FDMO6_1)
   O2 + Flavin mononucleotide reduced + Isethionate => FMN + Glycolaldehyde + H+ + H2O + Sulfite  (cytosol)
   Genes: WP_066271799.1